# Purine metabolism - Brevundimonas mediterranea
KEGG pathway bmed00230
Organism: Brevundimonas mediterranea (Prokaryotes > Bacteria > Alphaproteobacteria > Brevundimonas)
Genes are placed on KEGG's reference pathway by orthology. The organism may not use every step.
Class: Metabolism > Nucleotide metabolism

[De novo purine biosynthesis, PRPP + glutamine => IMP (module M00048, complete in this genome)]
Step 1: 5-Phospho-alpha-D-ribose 1-diphosphate + L-Glutamine => 5-Phosphoribosylamine. 5-Phosphoribosylamine + Diphosphate + L-Glutamate <=> L-Glutamine + 5-Phospho-alpha-D-ribose 1-diphosphate + H2O (R01072, EC 2.4.2.14). Catalysed by amidophosphoribosyltransferase: GYM46_00270.
Step 2: 5-Phosphoribosylamine => 5'-Phosphoribosylglycinamide. ATP + 5-Phosphoribosylamine + Glycine <=> ADP + Orthophosphate + 5'-Phosphoribosylglycinamide (R04144, EC 6.3.4.13). Catalysed by phosphoribosylamine---glycine ligase: purD (GYM46_12860).
Step 3: 5'-Phosphoribosylglycinamide => 5'-Phosphoribosyl-N-formylglycinamide. 10-Formyltetrahydrofolate + 5'-Phosphoribosylglycinamide <=> Tetrahydrofolate + 5'-Phosphoribosyl-N-formylglycinamide (R04325, EC 2.1.2.2). Catalysed by phosphoribosylglycinamide formyltransferase 1: GYM46_01260. Alternatively: Formate + ATP + 5'-Phosphoribosylglycinamide <=> ADP + Orthophosphate + 5'-Phosphoribosyl-N-formylglycinamide (R06974, EC 6.3.1.21). Catalysed by phosphoribosylglycinamide formyltransferase 2: purT (GYM46_03630).
Step 4: 5'-Phosphoribosyl-N-formylglycinamide => 2-(Formamido)-N1-(5'-phosphoribosyl)acetamidine. ATP + 5'-Phosphoribosyl-N-formylglycinamide + L-Glutamine + H2O <=> ADP + Orthophosphate + 2-(Formamido)-N1-(5'-phosphoribosyl)acetamidine + L-Glutamate (R04463, EC 6.3.5.3). Catalysed by phosphoribosylformylglycinamidine synthase subunit PurS: purS (GYM46_03475); phosphoribosylformylglycinamidine synthase subunit PurQ / glutaminase: purQ (GYM46_03500); phosphoribosylformylglycinamidine synthase subunit PurL: purL (GYM46_03550).
Step 5: 2-(Formamido)-N1-(5'-phosphoribosyl)acetamidine => Aminoimidazole ribotide. ATP + 2-(Formamido)-N1-(5'-phosphoribosyl)acetamidine <=> ADP + Orthophosphate + Aminoimidazole ribotide (R04208, EC 6.3.3.1). Catalysed by phosphoribosylformylglycinamidine cyclo-ligase: GYM46_01250.
Step 6: Aminoimidazole ribotide => 5-Carboxyamino-1-(5-phospho-D-ribosyl)imidazole. ATP + Aminoimidazole ribotide + HCO3- <=> ADP + Orthophosphate + 5-Carboxyamino-1-(5-phospho-D-ribosyl)imidazole (R07404, EC 6.3.4.18). Catalysed by 5-(carboxyamino)imidazole ribonucleotide synthase: GYM46_01590.
Step 7: 5-Carboxyamino-1-(5-phospho-D-ribosyl)imidazole <=> 1-(5-Phospho-D-ribosyl)-5-amino-4-imidazolecarboxylate (R07405, EC 5.4.99.18). Catalysed by 5-(carboxyamino)imidazole ribonucleotide mutase: purE (GYM46_01595).
Step 8: 1-(5-Phospho-D-ribosyl)-5-amino-4-imidazolecarboxylate <=> 1-(5'-Phosphoribosyl)-5-amino-4-(N-succinocarboxamide)-imidazole. ATP + 1-(5-Phospho-D-ribosyl)-5-amino-4-imidazolecarboxylate + L-Aspartate <=> ADP + Orthophosphate + 1-(5'-Phosphoribosyl)-5-amino-4-(N-succinocarboxamide)-imidazole (R04591, EC 6.3.2.6). Catalysed by phosphoribosylaminoimidazole-succinocarboxamide synthase: GYM46_03470.
Step 9: 1-(5'-Phosphoribosyl)-5-amino-4-(N-succinocarboxamide)-imidazole <=> 1-(5'-Phosphoribosyl)-5-amino-4-imidazolecarboxamide. 1-(5'-Phosphoribosyl)-5-amino-4-(N-succinocarboxamide)-imidazole <=> Fumarate + 1-(5'-Phosphoribosyl)-5-amino-4-imidazolecarboxamide (R04559, EC 4.3.2.2). Catalysed by adenylosuccinate lyase: GYM46_03435.
Step 10: 1-(5'-Phosphoribosyl)-5-amino-4-imidazolecarboxamide => 1-(5'-Phosphoribosyl)-5-formamido-4-imidazolecarboxamide. 10-Formyltetrahydrofolate + 1-(5'-Phosphoribosyl)-5-amino-4-imidazolecarboxamide <=> Tetrahydrofolate + 1-(5'-Phosphoribosyl)-5-formamido-4-imidazolecarboxamide (R04560, EC 2.1.2.3). Catalysed by phosphoribosylaminoimidazolecarboxamide formyltransferase / IMP cyclohydrolase: purH (GYM46_07140).
Step 11: 1-(5'-Phosphoribosyl)-5-formamido-4-imidazolecarboxamide <=> IMP. IMP + H2O <=> 1-(5'-Phosphoribosyl)-5-formamido-4-imidazolecarboxamide (R01127, EC 3.5.4.10). Catalysed by phosphoribosylaminoimidazolecarboxamide formyltransferase / IMP cyclohydrolase: purH.

[Guanine ribonucleotide biosynthesis, IMP => GDP,GTP (module M00050, complete in this genome)]
Step 1: IMP => Xanthosine 5'-phosphate. IMP + NAD+ + H2O <=> Xanthosine 5'-phosphate + NADH + H+ (R01130, EC 1.1.1.205). Catalysed by IMP dehydrogenase: guaB (GYM46_02350).
Step 2: Xanthosine 5'-phosphate => GMP. ATP + Xanthosine 5'-phosphate + Ammonia <=> AMP + Diphosphate + GMP (R01230, EC 6.3.5.2). Catalysed by GMP synthase (glutamine-hydrolysing): guaA (GYM46_02330). Alternatively: ATP + Xanthosine 5'-phosphate + L-Glutamine + H2O <=> AMP + Diphosphate + GMP + L-Glutamate (R01231, EC 6.3.5.2). Catalysed by GMP synthase (glutamine-hydrolysing): guaA.
Step 3: GMP <=> GDP. ATP + GMP <=> ADP + GDP (R00332, EC 2.7.4.8). Catalysed by guanylate kinase: gmk (GYM46_15690).
Step 4: GDP <=> GTP. ATP + GDP <=> ADP + GTP (R00330, EC 2.7.4.6). Catalysed by nucleoside-diphosphate kinase: ndk (GYM46_01285).

[Adenine ribonucleotide biosynthesis, IMP => ADP,ATP (module M00049, complete in this genome)]
Step 1: IMP => N6-(1,2-Dicarboxyethyl)-AMP. GTP + IMP + L-Aspartate <=> GDP + Orthophosphate + N6-(1,2-Dicarboxyethyl)-AMP (R01135, EC 6.3.4.4). Catalysed by adenylosuccinate synthase: GYM46_03975.
Step 2: N6-(1,2-Dicarboxyethyl)-AMP => AMP. N6-(1,2-Dicarboxyethyl)-AMP <=> Fumarate + AMP (R01083, EC 4.3.2.2). Catalysed by adenylosuccinate lyase: GYM46_03435.
Step 3: AMP <=> ADP. ATP + AMP <=> 2 ADP (R00127, EC 2.7.4.3). Catalysed by adenylate kinase: GYM46_13540.
Step 4: ADP <=> ATP. ATP + NDP <=> ADP + Nucleoside triphosphate (R00331, EC 2.7.4.6). Catalysed by nucleoside-diphosphate kinase: ndk.

[Deoxyribonucleotide biosynthesis, ADP/GDP/CDP/UDP => dATP/dGTP/dCTP/dUTP (module M00053, complete in this genome)]
Step 1: ADP => dADP. dADP + Thioredoxin disulfide + H2O <=> Thioredoxin + ADP (R02017, EC 1.17.4.1). Catalysed by ribonucleoside-diphosphate reductase alpha chain: GYM46_01205, GYM46_06690, GYM46_14410; ribonucleoside-diphosphate reductase beta chain: GYM46_06780.
Step 2: dADP <=> dATP. ATP + dADP <=> ADP + dATP (R01137, EC 2.7.4.6). Catalysed by nucleoside-diphosphate kinase: ndk.
Step 3: New starting compound: GDP => dGDP. dGDP + Thioredoxin disulfide + H2O <=> GDP + Thioredoxin (R02019, EC 1.17.4.1). Catalysed by ribonucleoside-diphosphate reductase alpha chain: GYM46_01205, GYM46_06690, GYM46_14410; ribonucleoside-diphosphate reductase beta chain: GYM46_06780.
Step 4: dGDP <=> dGTP. ATP + dGDP <=> ADP + dGTP (R01857, EC 2.7.4.6). Catalysed by nucleoside-diphosphate kinase: ndk.
Step 5: New starting compound: CDP => dCDP. dCDP + Thioredoxin disulfide + H2O <=> Thioredoxin + CDP (R02024, EC 1.17.4.1). Catalysed by ribonucleoside-diphosphate reductase alpha chain: GYM46_01205, GYM46_06690, GYM46_14410; ribonucleoside-diphosphate reductase beta chain: GYM46_06780.
Step 6: dCDP => dCTP. ATP + dCDP <=> ADP + dCTP (R02326, EC 2.7.4.6). Catalysed by nucleoside-diphosphate kinase: ndk.
Step 7: New starting compound: UDP => dUDP. dUDP + Thioredoxin disulfide + H2O <=> Thioredoxin + UDP (R02018, EC 1.17.4.1). Catalysed by ribonucleoside-diphosphate reductase alpha chain: GYM46_01205, GYM46_06690, GYM46_14410; ribonucleoside-diphosphate reductase beta chain: GYM46_06780.
Step 8: dUDP => dUTP. ATP + dUDP <=> ADP + dUTP (R02331, EC 2.7.4.6). Catalysed by nucleoside-diphosphate kinase: ndk.

[Adenine ribonucleotide degradation, AMP => Urate (module M00958, partly present)]
Step 1: AMP => IMP. Reaction R00181. No gene is listed for this step.
Step 2: IMP => Inosine. IMP + H2O <=> Inosine + Orthophosphate (R01126, EC 3.1.3.5). Catalysed by 5'/3'-nucleotidase: surE (GYM46_00040); 5'-nucleotidase / UDP-sugar diphosphatase: GYM46_10790.
Step 3: From the substrate of step 1: AMP => Adenosine. AMP + H2O <=> Adenosine + Orthophosphate (R00183, EC 3.1.3.5). Catalysed by 5'/3'-nucleotidase: surE; 5'-nucleotidase / UDP-sugar diphosphatase: GYM46_10790.
Step 4: Adenosine => Inosine. Adenosine + H2O <=> Inosine + Ammonia (R01560, EC 3.5.4.4). Catalysed by purine-nucleoside/S-methyl-5'-thioadenosine phosphorylase / adenosine deaminase: pgeF (GYM46_11725).
Step 5: Inosine <=> Hypoxanthine. Inosine + Orthophosphate <=> Hypoxanthine + alpha-D-Ribose 1-phosphate (R01863, EC 2.4.2.1). Catalysed by purine-nucleoside/S-methyl-5'-thioadenosine phosphorylase / adenosine deaminase: pgeF.
Step 6: Hypoxanthine => Xanthine. Reaction R01768 or R01769. No gene is listed for this step.
Step 7: Xanthine => Urate. Reaction R02103 or R02107. No gene is listed for this step.

[Guanine ribonucleotide degradation, GMP => Urate (module M00959, partly present)]
Step 1: GMP => Guanosine. GMP + H2O <=> Guanosine + Orthophosphate (R01227, EC 3.1.3.5). Catalysed by 5'/3'-nucleotidase: surE; 5'-nucleotidase / UDP-sugar diphosphatase: GYM46_10790.
Step 2: Guanosine <=> Guanine. Guanosine + Orthophosphate <=> Guanine + alpha-D-Ribose 1-phosphate (R02147, EC 2.4.2.1). Catalysed by purine-nucleoside/S-methyl-5'-thioadenosine phosphorylase / adenosine deaminase: pgeF.
Step 3: Guanine => Xanthine. Reaction R01676. No gene is listed for this step.
Step 4: Xanthine => Urate. Reaction R02103 or R02107. No gene is listed for this step.

[Further reactions]
* D-Ribose 5-phosphate => 5-Phospho-alpha-D-ribose 1-diphosphate. ATP + D-Ribose 5-phosphate <=> AMP + 5-Phospho-alpha-D-ribose 1-diphosphate (R01049, EC 2.7.6.1). Catalysed by ribose-phosphate pyrophosphokinase: GYM46_02945.
* AMP => Adenine. AMP + H2O <=> Adenine + D-Ribose 5-phosphate (R00182, EC 3.2.2.4). Catalysed by AMP nucleosidase: GYM46_06315.
* Adenine => Hypoxanthine. Adenine + H2O <=> Hypoxanthine + Ammonia (R01244, EC 3.5.4.2). Catalysed by adenine deaminase: GYM46_12815.
* Hypoxanthine => IMP. IMP + Diphosphate <=> Hypoxanthine + 5-Phospho-alpha-D-ribose 1-diphosphate (R01132, EC 2.4.2.8). Catalysed by hypoxanthine phosphoribosyltransferase: GYM46_05965.
* dAMP <=> dADP. ATP + dAMP <=> ADP + dADP (R01547, EC 2.7.4.3). Catalysed by adenylate kinase: GYM46_13540.
* dAMP <=> Deoxyadenosine. dAMP + H2O <=> Deoxyadenosine + Orthophosphate (R02088, EC 3.1.3.5, 3.1.3.89). Catalysed by 5'/3'-nucleotidase: surE; 5'-nucleotidase: GYM46_00890; 5'-nucleotidase / UDP-sugar diphosphatase: GYM46_10790.
* Adenosine <=> Adenine. Adenosine + Orthophosphate <=> Adenine + alpha-D-Ribose 1-phosphate (R01561, EC 2.4.2.1). Catalysed by purine-nucleoside/S-methyl-5'-thioadenosine phosphorylase / adenosine deaminase: pgeF.
* Xanthine => Xanthosine 5'-phosphate. Xanthosine 5'-phosphate + Diphosphate <=> Xanthine + 5-Phospho-alpha-D-ribose 1-diphosphate (R02142, EC 2.4.2.8). Catalysed by hypoxanthine phosphoribosyltransferase: GYM46_05965.
* Xanthosine 5'-phosphate => Xanthosine. Xanthosine 5'-phosphate + H2O <=> Xanthosine + Orthophosphate (R02719, EC 3.1.3.5). Catalysed by 5'/3'-nucleotidase: surE; 5'-nucleotidase / UDP-sugar diphosphatase: GYM46_10790.
* Carbamoyl phosphate => HCO3- + Ammonia. ATP + Ammonia + HCO3- <=> ADP + Carbamoyl phosphate + H2O (R00150, EC 2.7.2.2). Catalysed by carbamate kinase: GYM46_00425.
* ATP => AMP. ATP + H2O <=> AMP + Diphosphate (R00087, EC 3.6.1.9). Catalysed by nucleoside triphosphate diphosphatase: mazG (GYM46_16415).
* ATP => dATP. ATP + Formate <=> dATP + CO2 + H2O (R11634, EC 1.1.98.6). Catalysed by ribonucleoside-triphosphate reductase (formate): GYM46_14165.
* Guanine => GMP. GMP + Diphosphate <=> Guanine + 5-Phospho-alpha-D-ribose 1-diphosphate (R01229, EC 2.4.2.8). Catalysed by hypoxanthine phosphoribosyltransferase: GYM46_05965.
* dGTP => dGMP. dGTP + H2O <=> dGMP + Diphosphate (R01855, EC 3.6.1.-). Catalysed by XTP/dITP diphosphohydrolase: rdgB (GYM46_08025).
* dGMP <=> Deoxyguanosine. dGMP + H2O <=> Deoxyguanosine + Orthophosphate (R01968, EC 3.1.3.5, 3.1.3.89). Catalysed by 5'/3'-nucleotidase: surE; 5'-nucleotidase: GYM46_00890; 5'-nucleotidase / UDP-sugar diphosphatase: GYM46_10790.
* dGMP <=> dGDP. ATP + dGMP <=> ADP + dGDP (R02090, EC 2.7.4.8). Catalysed by guanylate kinase: gmk.
* N6-Succino-2-amino-2'-deoxyadenylate => dZMP. N6-Succino-2-amino-2'-deoxyadenylate <=> dZMP + Fumarate (R12851, EC 4.3.2.2). Catalysed by adenylosuccinate lyase: GYM46_03435.
* dZMP => dZDP. dZMP + ATP <=> dZDP + ADP (R12852, EC 2.7.4.8). Catalysed by guanylate kinase: gmk.
* dZDP => dZTP. dZDP + ATP <=> dZTP + ADP (R12853, EC 2.7.4.6). Catalysed by nucleoside-diphosphate kinase: ndk.
* dGTP => Deoxyguanosine. dGTP + H2O <=> Deoxyguanosine + Triphosphate (R01856, EC 3.1.5.1). Catalysed by dGTPase: GYM46_12715.
* GTP => GMP. GTP + H2O <=> GMP + Diphosphate (R00426, EC 3.6.1.9). Catalysed by nucleoside triphosphate diphosphatase: mazG.
* GTP => Guanosine 3'-diphosphate 5'-triphosphate. ATP + GTP <=> AMP + Guanosine 3'-diphosphate 5'-triphosphate (R00429, EC 2.7.6.5). Catalysed by GTP diphosphokinase / guanosine-3',5'-bis(diphosphate) 3'-diphosphatase: GYM46_15125.
* Guanosine 3'-diphosphate 5'-triphosphate <=> Guanosine 3',5'-bis(diphosphate). Guanosine 3'-diphosphate 5'-triphosphate + H2O <=> Guanosine 3',5'-bis(diphosphate) + Orthophosphate (R03409, EC 3.6.1.11, 3.6.1.40). Catalysed by exopolyphosphatase / guanosine-5'-triphosphate,3'-diphosphate pyrophosphatase: GYM46_01240, GYM46_02690.
* Guanosine 3',5'-bis(diphosphate) <=> GDP. Guanosine 3',5'-bis(diphosphate) + H2O <=> GDP + Diphosphate (R00336, EC 3.1.7.2). Catalysed by GTP diphosphokinase / guanosine-3',5'-bis(diphosphate) 3'-diphosphatase: GYM46_15125.
* GTP => dGTP. GTP + Formate <=> dGTP + CO2 + H2O (R11633, EC 1.1.98.6). Catalysed by ribonucleoside-triphosphate reductase (formate): GYM46_14165.
* IDP <=> ITP. ATP + IDP <=> ADP + ITP (R00722, EC 2.7.4.6). Catalysed by nucleoside-diphosphate kinase: ndk.
* ITP => IMP. ITP + H2O <=> IMP + Diphosphate (R00720, EC 3.6.1.66). Catalysed by XTP/dITP diphosphohydrolase: rdgB; nucleoside triphosphate diphosphatase: mazG.
* alpha-D-Ribose 1-phosphate <=> D-Ribose 5-phosphate (R01057, EC 5.4.2.2). Catalysed by phosphoglucomutase: GYM46_11080; phosphomannomutase / phosphoglucomutase: GYM46_08525.
* XTP => Xanthosine 5'-phosphate. XTP + H2O <=> Xanthosine 5'-phosphate + Diphosphate (R02720, EC 3.6.1.66). Catalysed by XTP/dITP diphosphohydrolase: rdgB.
* dIDP <=> dITP. ATP + dIDP <=> ADP + dITP (R03530, EC 2.7.4.6). Catalysed by nucleoside-diphosphate kinase: ndk.
* dITP => 2'-Deoxyinosine 5'-phosphate. dITP + H2O <=> 2'-Deoxyinosine 5'-phosphate + Diphosphate (R03531, EC 3.6.1.66). Catalysed by XTP/dITP diphosphohydrolase: rdgB.
* 2',3'-Cyclic AMP => 3'-AMP. 2',3'-Cyclic AMP + H2O <=> 3'-AMP (R03537, EC 3.1.4.16). Catalysed by 2',3'-cyclic-nucleotide 2'-phosphodiesterase: GYM46_03590.
* 3'-AMP => Adenosine. 3'-AMP + H2O <=> Adenosine + Orthophosphate (R01562, EC 3.1.3.6). Catalysed by 5'/3'-nucleotidase: surE.
* 2',3'-Cyclic GMP => Guanosine 3'-phosphate. 2',3'-Cyclic GMP + H2O <=> Guanosine 3'-phosphate (R05135, EC 3.1.4.16). Catalysed by 2',3'-cyclic-nucleotide 2'-phosphodiesterase: GYM46_03590.
* Guanosine 3'-phosphate => Guanosine. Guanosine 3'-phosphate + H2O <=> Guanosine + Orthophosphate (R02148, EC 3.1.3.6). Catalysed by 5'/3'-nucleotidase: surE.
* Sulfate => Adenylyl sulfate. ATP + Sulfate <=> Diphosphate + Adenylyl sulfate (R00529, EC 2.7.7.4). Catalysed by bifunctional enzyme CysN/CysC: cysN (GYM46_12355); sulfate adenylyltransferase subunit 2: cysD (GYM46_12350).
* Adenylyl sulfate => 3'-Phosphoadenylyl sulfate. ATP + Adenylyl sulfate <=> ADP + 3'-Phosphoadenylyl sulfate (R00509, EC 2.7.1.25). Catalysed by bifunctional enzyme CysN/CysC: cysN.

[Compounds on the reference map, across all species]
ATP; ADP; CO2; Ammonia; AMP; GDP; Glycine; DNA; GTP; RNA; Glyoxylate; 3'-Phosphoadenylyl sulfate; Adenosine 3',5'-bisphosphate; Sulfate; L-Glutamine; ITP; Urea; IDP; D-Ribose 5-phosphate; 5-Phospho-alpha-D-ribose 1-diphosphate; IMP; dATP; GMP; Adenine; Carbamoyl phosphate; dADP; Oxalate; Adenosine; Adenylyl sulfate; Guanine; Hypoxanthine; dGTP; HCO3-; Inosine; ADP-ribose; Deoxyguanosine; dAMP; dGDP; dGMP; Urate; Xanthine; Guanosine; Allantoate; Deoxyadenosine; 3',5'-Cyclic AMP; (S)-Ureidoglycolate; alpha-D-Ribose 1-phosphate; Xanthosine 5'-phosphate; XTP; Oxalureate; 3',5'-Cyclic GMP; Guanosine 3',5'-bis(diphosphate); P1,P4-Bis(5'-adenosyl)tetraphosphate; P1,P4-Bis(5'-guanosyl) tetraphosphate; dIDP; dITP; 3'-AMP; Oxamate; Xanthosine; (S)-Ureidoglycine; (R)(-)-Allantoin; (S)-Allantoin; 2',3'-Cyclic AMP; N-Formiminoglycine; 5-Phosphoribosylamine; Aminoimidazole ribotide; Adenosine tetraphosphate; Inosine 5'-tetraphosphate; N6-(1,2-Dicarboxyethyl)-AMP; 5'-Phosphoribosylglycinamide; 5-Amino-4-imidazolecarboxyamide; 5'-Phosphoribosyl-N-formylglycinamide; P1,P4-Bis(5'-xanthosyl) tetraphosphate; Guanosine 3'-diphosphate 5'-triphosphate; 2-(Formamido)-N1-(5'-phosphoribosyl)acetamidine; 1-(5'-Phosphoribosyl)-5-amino-4-imidazolecarboxamide; 1-(5'-Phosphoribosyl)-5-formamido-4-imidazolecarboxamide; 1-(5-Phospho-D-ribosyl)-5-amino-4-imidazolecarboxylate; 1-(5'-Phosphoribosyl)-5-amino-4-(N-succinocarboxamide)-imidazole; 5-Aminoimidazole; Deoxyinosine; Urate-3-ribonucleoside; 5-Ureido-4-imidazole carboxylate; 5-Amino-4-imidazole carboxylate; Acetyl adenylate; Guanosine 3'-phosphate; 2',3'-Cyclic GMP; Imidazolone; 2'-Deoxyinosine 5'-phosphate; P1,P3-Bis(5'-adenosyl) triphosphate; 5'-Benzoylphosphoadenosine; 5'-Butyrylphosphoinosine; 5-Hydroxyisourate; 5-Hydroxy-2-oxo-4-ureido-2,5-dihydro-1H-imidazole-5-carboxylate; 5-Carboxyamino-1-(5-phospho-D-ribosyl)imidazole; N6-Succino-2-amino-2'-deoxyadenylate; dZMP; dZDP; dZTP; 8-Hydroxyadenine; 2,8-Dihydroxyadenine

[Modules complete in this genome]
* De novo purine biosynthesis, PRPP + glutamine => IMP (M00048)
* Adenine ribonucleotide biosynthesis, IMP => ADP,ATP (M00049)
* Guanine ribonucleotide biosynthesis, IMP => GDP,GTP (M00050)
* Deoxyribonucleotide biosynthesis, ADP/GDP/CDP/UDP => dATP/dGTP/dCTP/dUTP (M00053)
* PRPP biosynthesis, ribose-5P => PRPP (M00005)

[Related pathways]
* Pentose phosphate pathway; Arginine biosynthesis; Alanine, aspartate and glutamate metabolism; Glycine, serine and threonine metabolism; Histidine metabolism; Glyoxylate and dicarboxylate metabolism; Thiamine metabolism; Riboflavin metabolism; Folate biosynthesis
